GMP biosynthesis in Aspergillus sydowii CBS 593.65

Class: Purine metabolism. Proteins placed by automatic annotation (unreviewed entries).

Sub-pathway: GMP from XMP (L-Gln route)
Step 1 of 1: GMP synthase (glutamine-hydrolyzing) (EC 6.3.5.2). Genes: ASPSYDRAFT_77950 (A0A1L9TJE7)
  XMP + L-glutamine + ATP + H2O = GMP + L-glutamate + AMP + diphosphate + 2 H(+) [RHEA:11680]
